alpha-Linolenic acid metabolism - Geobacillus lituanicus
KEGG pathway gli00592
Organism: Geobacillus lituanicus (Prokaryotes > Bacteria > Bacilli > Geobacillus)
Genes are placed on KEGG's reference pathway by orthology. The organism may not use every step.
Class: Metabolism > Lipid metabolism

Reactions:
3-Oxo-OPC8-CoA => OPC6-CoA. OPC6-CoA + Acetyl-CoA <=> CoA + 3-Oxo-OPC8-CoA (R07891, EC 2.3.1.16). Catalysed by acetyl-CoA acyltransferase: GLN3_07800, GLN3_16880.
3-Oxo-OPC6-CoA => OPC4-CoA. OPC4-CoA + Acetyl-CoA <=> CoA + 3-Oxo-OPC6-CoA (R07895, EC 2.3.1.16). Catalysed by acetyl-CoA acyltransferase: GLN3_07800, GLN3_16880.
3-Oxo-OPC4-CoA => (+)-7-Isojasmonic acid CoA. (+)-7-Isojasmonic acid CoA + Acetyl-CoA <=> CoA + 3-Oxo-OPC4-CoA (R07899, EC 2.3.1.16). Catalysed by acetyl-CoA acyltransferase: GLN3_07800, GLN3_16880.
